Protoporphyrin-IX biosynthesis in Methylobacterium terricola

Class: Porphyrin-containing compound metabolism. Proteins placed by automatic annotation (unreviewed entries).

Sub-pathway: 5-aminolevulinate from glycine
Step 1 of 1: 5-aminolevulinate synthase (EC 2.3.1.37). Genes: hemA (FF100_20145, A0A5C4LF50), hemA (FF100_12815, A0A5C4LK71)
  succinyl-CoA + glycine + H(+) = 5-aminolevulinate + CO2 + CoA [RHEA:12921]

Sub-pathway: coproporphyrinogen-III from 5-aminolevulinate
Step 1 of 4: porphobilinogen synthase (EC 4.2.1.24). Genes: hemB (FF100_07410, A0A5C4LK02)
  2 5-aminolevulinate = porphobilinogen + 2 H2O + H(+) [RHEA:24064]
Step 2 of 4: hydroxymethylbilane synthase (EC 2.5.1.61). Genes: hemC (FF100_08165, A0A5C4LMQ8)
  4 porphobilinogen + H2O = hydroxymethylbilane + 4 NH4(+) [RHEA:13185]
Step 4 of 4: uroporphyrinogen decarboxylase (EC 4.1.1.37). Genes: hemE (FF100_19940, A0A5C4LD80)
  uroporphyrinogen III + 4 H(+) = coproporphyrinogen III + 4 CO2 [RHEA:19865]

Sub-pathway: protoporphyrinogen-IX from coproporphyrinogen-III (AdoMet route)
Step 1 of 1: coproporphyrinogen dehydrogenase (EC 1.3.98.3). Genes: hemN (FF100_30400, A0A5C4L9V4)
  coproporphyrinogen III + 2 S-adenosyl-L-methionine = protoporphyrinogen IX + 2 5'-deoxyadenosine + 2 L-methionine + 2 CO2 [RHEA:15425]

Sub-pathway: protoporphyrinogen-IX from coproporphyrinogen-III (O2 route)
Step 1 of 1: coproporphyrinogen oxidase (EC 1.3.3.3). Genes: hemF (FF100_03500, A0A5C4LTK2)
  coproporphyrinogen III + O2 + 2 H(+) = protoporphyrinogen IX + 2 CO2 + 2 H2O [RHEA:18257]

Sub-pathway: protoporphyrin-IX from protoporphyrinogen-IX
Step 1 of 1. Genes: hemJ (FF100_19945, A0A5C4LEM1)
  protoporphyrinogen IX + 3 A = protoporphyrin IX + 3 AH2 [RHEA:62000]
